Glycine biosynthesis in Candidatus Phytoplasma pruni

Class: Amino-acid biosynthesis. Proteins placed by automatic annotation (unreviewed entries).

Sub-pathway: glycine from L-serine
Step 1 of 1: glycine hydroxymethyltransferase (EC 2.1.2.1). Genes: glyA (HR065_01770, A0A851HJ03)
  (6R)-5,10-methylene-5,6,7,8-tetrahydrofolate + glycine + H2O = (6S)-5,6,7,8-tetrahydrofolate + L-serine [RHEA:15481]
